MapMan bin: Vesicle trafficking > multi-pathway trafficking regulation > target membrane fusion > regulation > regulatory protein (alpha-SNAP/SEC17)
Species: Spirodela polyrhiza
Database: MapMan bin assignment (MapMan store resource 545)
Identifier: 22.5.3.2.5
Parent bin: Vesicle trafficking > multi-pathway trafficking regulation > target membrane fusion > regulation

Genes assigned to this bin (1):
- spipo16g0055800
